Heparan sulfate biosynthesis in Callorhinchus milii

Class: Glycan metabolism. Proteins placed by automatic annotation (unreviewed entries).

Member: [heparan sulfate]-glucosamine N-sulfotransferase (EC 2.8.2.8). Genes: V9KWX3, ndst1b (A0A4W3HEZ3)
  alpha-D-glucosaminyl-[heparan sulfate](n) + 3'-phosphoadenylyl sulfate = N-sulfo-alpha-D-glucosaminyl-[heparan sulfate](n) + adenosine 3',5'-bisphosphate + 2 H(+) [RHEA:21980]
Member: protein xylosyltransferase (EC 2.4.2.26). Genes: V9KPD6, V9L4C4, V9L671, ENSCMIG00000009909.1 (A0A4W3HX12), xylt2 (A0A4W3K029)
  L-seryl-[protein] + UDP-alpha-D-xylose = 3-O-(beta-D-xylosyl)-L-seryl-[protein] + UDP + H(+) [RHEA:50192]
Other members. Genes: V9K9A5, V9L4W0, ndst3 (A0A4W3GYE1), ndst2a (A0A4W3H1H7)
